Menaquinone biosynthesis in Pedobacter paludis

Class: Quinol/quinone metabolism. Proteins placed by automatic annotation (unreviewed entries).

Sub-pathway: menaquinol from 1,4-dihydroxy-2-naphthoate
Step 2 of 2: demethylmenaquinone methyltransferase (EC 2.1.1.163). Genes: menG (DF947_17290, A0A317EVH7)
  a 2-demethylmenaquinol + S-adenosyl-L-methionine = a menaquinol + S-adenosyl-L-homocysteine + H(+) [RHEA:42640]

Not placed at a step:
Member: futalosine hydrolase (EC 3.2.2.26). Genes: mqnB (DF947_07100, A0A317F0X4)
  futalosine + H2O = dehypoxanthine futalosine + hypoxanthine [RHEA:25904]
Member: 5,8-dihydroxy-2-naphthoate synthase (EC 4.1.99.29). Genes: mqnD (DF947_07095, A0A317F0R6)
  cyclic dehypoxanthinylfutalosinate = 1,4-dihydroxy-6-naphthoate + dihydroxyacetone [RHEA:33087]
Member: chorismate dehydratase (EC 4.2.1.151). Genes: mqnA (DF947_03065, A0A317F5J3)
  chorismate = 3-[(1-carboxyvinyl)-oxy]benzoate + H2O [RHEA:40051]
